RNA biosynthesis > RNA polymerase II-dependent transcription > transcription initiation > TFIIh basal transcription factor complex > CAK kinase module
Quercus lobata, MapMan bin assignment (PLAZA 5.0)

Identifier: 15.3.3.5.2
Parent bin: RNA biosynthesis > RNA polymerase II-dependent transcription > transcription initiation > TFIIh basal transcription factor complex
Child terms with annotated genes: RNA biosynthesis > RNA polymerase II-dependent transcription > transcription initiation > TFIIh basal transcription factor complex > CAK kinase module > cyclin component (3); RNA biosynthesis > RNA polymerase II-dependent transcription > transcription initiation > TFIIh basal transcription factor complex > CAK kinase module > scaffolding component TFB3 (1)

RNA biosynthesis > RNA polymerase II-dependent transcription > transcription initiation > TFIIh basal transcription factor complex > CAK kinase module > cyclin component (3):
QL03p007589 QL03p007603 QL03p012886

RNA biosynthesis > RNA polymerase II-dependent transcription > transcription initiation > TFIIh basal transcription factor complex > CAK kinase module > scaffolding component TFB3 (1):
- LOC115977292 (cyclin-dependent kinase-activating kinase assembly factor-related / CDK-activating kinase assembly factor-like protein)
